Organism: Aptenodytes patagonicus. Proteins placed by automatic annotation (unreviewed entries).

Sub-pathway: CDP-diacylglycerol from sn-glycerol 3-phosphate
Step 3 of 3: phosphatidate cytidylyltransferase (EC 2.7.7.41). Genes: Cds1 (FQA23_0002477, A0A8J4P7C9)
  a 1,2-diacyl-sn-glycero-3-phosphate + CTP + H(+) = a CDP-1,2-diacyl-sn-glycerol + diphosphate [RHEA:16229]
  1-octadecanoyl-2-(9Z,12Z-octadecadienoyl)-sn-glycero-3-phosphate + CTP + H(+) = 1-octadecanoyl-2-(9Z,12Z-octadecadienoyl)-sn-glycero-3-cytidine-5'-diphosphate + diphosphate [RHEA:45660]
  1-octadecanoyl-2-(5Z,8Z,11Z,14Z-eicosatetraenoyl)-sn-glycero-3-phosphate + CTP + H(+) = 1-octadecanoyl-2-(5Z,8Z,11Z,14Z-eicosatetraenoyl)-sn-glycero-3-cytidine-5'-diphosphate + diphosphate [RHEA:45648]
  1-octadecanoyl-2-(9Z-octadecenoyl)-sn-glycero-3-phosphate + CTP + H(+) = 1-octadecanoyl-2-(9Z-octadecenoyl)-sn-glycero-3-cytidine-5'-diphosphate + diphosphate [RHEA:45664]
  1,2-di-(9Z,12Z-octadecadienoyl)-sn-glycero-3-phosphate + CTP + H(+) = 1,2-di-(9Z,12Z-octadecadienoyl)-sn-glycero-3-cytidine-5'-diphosphate + diphosphate [RHEA:45672]
  1,2-di-(9Z-octadecenoyl)-sn-glycero-3-phosphate + CTP + H(+) = 1,2-di-(9Z-octadecenoyl)-sn-glycero-3-cytidine-5'-diphosphate + diphosphate [RHEA:45676]
  1-hexadecanoyl-2-(5Z,8Z,11Z,14Z-eicosatetraenoyl)-sn-glycero-3-phosphate + CTP + H(+) = 1-hexadecanoyl-2-(5Z,8Z,11Z,14Z-eicosatetraenoyl)-sn-glycero-3-cytidine-5'-diphosphate + diphosphate [RHEA:45652]
  1-octadecanoyl-2-(4Z,7Z,10Z,13Z,16Z,19Z-docosahexaenoyl)-sn-glycero-3-phosphate + CTP + H(+) = 1-octadecanoyl-2-(4Z,7Z,10Z,13Z,16Z,19Z-docosahexaenoyl)-sn-glycero-3-cytidine-5'-diphosphate + diphosphate [RHEA:45668]
  1,2-di-(5Z,8Z,11Z,14Z)-eicosatetraenoyl-sn-glycero-3-phosphate + CTP + H(+) = 1,2-di-(5Z,8Z,11Z,14Z-eicosatetraenoyl)-sn-glycero-3-cytidine-5'-diphosphate + diphosphate [RHEA:45656]
Step 3 of 3: phosphatidate cytidylyltransferase (EC 2.7.7.41). Genes: CDS2 (FQA23_0010150, A0A8J4P4F9)
  a 1,2-diacyl-sn-glycero-3-phosphate + CTP + H(+) = a CDP-1,2-diacyl-sn-glycerol + diphosphate [RHEA:16229]
  1-octadecanoyl-2-(4Z,7Z,10Z,13Z,16Z,19Z-docosahexaenoyl)-sn-glycero-3-phosphate + CTP + H(+) = 1-octadecanoyl-2-(4Z,7Z,10Z,13Z,16Z,19Z-docosahexaenoyl)-sn-glycero-3-cytidine-5'-diphosphate + diphosphate [RHEA:45668]
  1,2-di-(9Z-octadecenoyl)-sn-glycero-3-phosphate + CTP + H(+) = 1,2-di-(9Z-octadecenoyl)-sn-glycero-3-cytidine-5'-diphosphate + diphosphate [RHEA:45676]
  1-hexadecanoyl-2-(5Z,8Z,11Z,14Z-eicosatetraenoyl)-sn-glycero-3-phosphate + CTP + H(+) = 1-hexadecanoyl-2-(5Z,8Z,11Z,14Z-eicosatetraenoyl)-sn-glycero-3-cytidine-5'-diphosphate + diphosphate [RHEA:45652]
  1-octadecanoyl-2-(9Z,12Z-octadecadienoyl)-sn-glycero-3-phosphate + CTP + H(+) = 1-octadecanoyl-2-(9Z,12Z-octadecadienoyl)-sn-glycero-3-cytidine-5'-diphosphate + diphosphate [RHEA:45660]
  1-octadecanoyl-2-(5Z,8Z,11Z,14Z-eicosatetraenoyl)-sn-glycero-3-phosphate + CTP + H(+) = 1-octadecanoyl-2-(5Z,8Z,11Z,14Z-eicosatetraenoyl)-sn-glycero-3-cytidine-5'-diphosphate + diphosphate [RHEA:45648]
  1,2-di-(5Z,8Z,11Z,14Z)-eicosatetraenoyl-sn-glycero-3-phosphate + CTP + H(+) = 1,2-di-(5Z,8Z,11Z,14Z-eicosatetraenoyl)-sn-glycero-3-cytidine-5'-diphosphate + diphosphate [RHEA:45656]
  1,2-di-(9Z,12Z-octadecadienoyl)-sn-glycero-3-phosphate + CTP + H(+) = 1,2-di-(9Z,12Z-octadecadienoyl)-sn-glycero-3-cytidine-5'-diphosphate + diphosphate [RHEA:45672]
  1-octadecanoyl-2-(9Z-octadecenoyl)-sn-glycero-3-phosphate + CTP + H(+) = 1-octadecanoyl-2-(9Z-octadecenoyl)-sn-glycero-3-cytidine-5'-diphosphate + diphosphate [RHEA:45664]

Not placed at a step:
Other members. Genes: tamm41 (FQA23_0003291, A0A8J4L039)

Pathway: CDP-diacylglycerol biosynthesis (phospholipid metabolism) in Aptenodytes patagonicus.
